A KEGG organism pathway
Organism: Coccomyxa subellipsoidea (Eukaryotes > Plants > Green algae > Trebouxiophyceae)
Projected from a reference pathway through KEGG orthologs, so not all of it need apply to this organism.

[Interactions and regulation (reference wiring, genes placed by orthology)]
- COCSUDRAFT_63243 [NCKAP1] activates COCSUDRAFT_83537 [ARPC4] group (COCSUDRAFT_83537 [ARPC4], COCSUDRAFT_39324 [ARPC1A_B], COCSUDRAFT_45933 [ACTR3], COCSUDRAFT_12008 [ACTR2]).
- COCSUDRAFT_63243 [NCKAP1] activates COCSUDRAFT_83537 [ARPC4] group.

[Genes]
- COCSUDRAFT_23618: DUF906-domain-containing protein [K04498; EC 2.3.1.48]
- COCSUDRAFT_26712: cytokinesis-related protein [K06685]
- COCSUDRAFT_14112: kinase-like protein [K04371; EC 2.7.11.24]
- COCSUDRAFT_30298: 14-3-3 protein [K06630]
- COCSUDRAFT_63243: hypothetical protein [K05750]
- COCSUDRAFT_12008: putative actin related protein 2 [K17260]
- COCSUDRAFT_45933: actin-related protein 3 [K18584]
- COCSUDRAFT_39324: WD40 repeat-like protein [K05757]
- COCSUDRAFT_83537: hypothetical protein [K05755]
- COCSUDRAFT_16765: Presenilin-domain-containing protein [K04505; EC 3.4.23.-]
- COCSUDRAFT_32636: presenilin enhancer 2 [K06170]
- COCSUDRAFT_58266: Nicastrin-domain-containing protein [K06171]
- COCSUDRAFT_7527: Aph-1 [K06172]
- COCSUDRAFT_30972: protein phosphatase 1 [K06269; EC 3.1.3.16]

This pathway is Cadherin signaling - Coccomyxa subellipsoidea.
KEGG pathway csl04519
